1,4-dihydroxy-2-naphthoate biosynthesis in Belliella buryatensis

Class: Quinol/quinone metabolism. Proteins placed by automatic annotation (unreviewed entries).

Sub-pathway: 1,4-dihydroxy-2-naphthoate from chorismate
Step 2 of 7: 2-succinyl-5-enolpyruvyl-6-hydroxy-3-cyclohexene-1-carboxylic-acid synthase (EC 2.2.1.9). Genes: menD (SAMN06295967_101143, A0A239AIJ1)
  isochorismate + 2-oxoglutarate + H(+) = 5-enolpyruvoyl-6-hydroxy-2-succinyl-cyclohex-3-ene-1-carboxylate + CO2 [RHEA:25593]
Step 6 of 7: 1,4-dihydroxy-2-naphthoyl-CoA synthase (EC 4.1.3.36). Genes: menB (SAMN06295967_10516, A0A239CGU4)
  2-succinylbenzoyl-CoA + H(+) = 1,4-dihydroxy-2-naphthoyl-CoA + H2O [RHEA:26562]
